1851514.13 (emmamglass/ProbioticsAndWomensHealth): Reactions with no subsystem
Organism: Scandinavium goeteborgense
108 reactions and 221 genes.
Gene identifiers with a prefix, such as psf:PSE_3210, appear to be sequence matches in KEGG and can belong to other species.

- Base Q + tRNA guanine ⇌ tRNA queuine + Guanine in the cytosol. tRNA-guanine:queuine tRNA-ribosyltransferase (EC 2.4.2.29), encoded by psf:PSE_3210 or sgoe:A8O29_017960.
- N-Acetylmuramoyl-Ala + H2O ⇌ N-Acetyl-D-muramoate + L-Alanine in the cytosol. N-Acetylmuramoyl-Ala amidohydrolase (EC 3.5.1.28), encoded by tmo:TMO_c0251 or seqo:SE1039_01490 or asm:MOUSESFB_0218 or cth:Cthe_0605 or bst:GYO_0252 or cpat:CLPA_c40180 or roc:HF520_02550 or sgoe:A8O29_020490 or cvc:BKX93_19480 or acit:HPK19_19540 or sgoe:A8O29_006500 or sgoe:A8O29_004845 or cpo:COPRO5265_1143 or bae:BATR1942_07275 or strs:SSAL8618_05020 or jeh:EJN90_06415.
- 0.5 L-Alanine + 0.25 L-Arginine + 0.5 L-Asparagine + 0.5 L-Aspartate + 0.05 L-Cysteine + 0.25 L-Glutamine + 0.5 L-Glutamate + 0.5 Glycine + 0.05 L-Histidine + 0.5 L-Isoleucine + 0.5 L-Leucine + 0.5 L-Lysine + 0.25 L-Methionine + 0.5 L-Phenylalanine + 0.25 L-Proline + 0.5 L-Serine + 0.5 L-Threonine + 0.05 L-Tryptophan + 0.25 L-Tyrosine + 0.5 L-Valine + H2O + 20 ATP → Protein biosynthesis + 20 ADP + 20 Phosphate in the cytosol. Protein biosynthesis, no gene assigned.
- 0.4 Protein biosynthesis + 0.15 RNA transcription + 0.05 DNA replication + 0.05 Lipid + 0.2 Cofactor Pool + 20 H2O + 20 ATP → Biomass + 20 ADP + 20 Phosphate in the cytosol. Biomass Reaction, no gene assigned.
- Adenosine 3-5-bisphosphate + H2O → Phosphate + AMP in the cytosol. 3'(2'),5'-BISPHOSPHATE-NUCLEOTIDASE-RXN (EC 3.1.3.7), encoded by kst:KSMBR1_2007 or dal:Dalk_2742 or sgoe:A8O29_020285 or sgoe:A8O29_013415.
- cellobiose 6-phoshate + H2O ⇌ beta-D-Glucose + beta-D-Glucose 6-phosphate in the cytosol. 6-Phospho-Beta-D-Glucosyl-(1->4)-D-Glucose 6-Phosphoglucohydrolase (EC 3.2.1.86), encoded by sgoe:A8O29_011625 or sgoe:A8O29_010620 or sof:NCTC11214_02786 or sgoe:A8O29_004730 or sgoe:A8O29_011630 or sgoe:A8O29_013560 or sgoe:A8O29_020075 or sgoe:A8O29_004470 or sgoe:A8O29_017860 or sgoe:A8O29_005150 or sgoe:A8O29_006330 or sgoe:A8O29_015520.
- 2-Hydroxyethyl-ThPP + Pyruvate ⇌ TPP + (2S)-2-hydroxy-2-methyl-3-oxobutanoate in the cytosol. (S)-2-Acetolactate pyruvate-lyase (carboxylating) (EC 2.2.1.6), encoded by sgoe:A8O29_019210 or sgoe:A8O29_021865 or sgoe:A8O29_021870 or rub:GBA63_11955 or sgoe:A8O29_000840 or sgoe:A8O29_000845 or sgoe:A8O29_019205.
- 2-Oxobutyrate + 2-Hydroxyethyl-ThPP ⇌ 2-Aceto-2-hydroxybutanoate + TPP in the cytosol. (S)-2-Aceto-2-hydroxybutanoate pyruvate-lyase (carboxylating) (EC 2.2.1.6), encoded by sgoe:A8O29_019210 or sgoe:A8O29_021865 or sgoe:A8O29_021870 or rub:GBA63_11955 or sgoe:A8O29_000840 or sgoe:A8O29_000845 or sgoe:A8O29_019205.
- Pyruvate + 2-Hydroxyethyl-ThPP ⇌ TPP + ALCTT in the cytosol. 2-Acetolactate pyruvate-lyase (carboxylating) (EC 2.2.1.6), encoded by sgoe:A8O29_019210 or sgoe:A8O29_021870 or rub:GBA63_11955 or sgoe:A8O29_000840 or sgoe:A8O29_000845 or sgoe:A8O29_019205.
- 2 GTP ⇌ cdiGMP + 2 PPi + 2 H+ in the cytosol. Pled (EC 2.7.7.65), encoded by mev:Metev_1159 or talb:FTW19_03775 or mass:CR152_26345 or afw:Anae109_2257 or cpaf:C6V80_04745 or gog:C1280_28080 or mpy:Mpsy_3013 or sgoe:A8O29_013930 or dti:Desti_0042 or caby:Cabys_1654 or pprf:DPRO_3377 or sat:SYN_00875 or vbh:CMV30_08950 or rtr:RTCIAT899_CH07065 or fno:Fnod_0031 or pek:FFJ24_001360 or aex:Astex_3141 or rbs:RHODOSMS8_03180 or mbu:Mbur_2108 or rpod:E0E05_07375 or tjr:TherJR_1765 or pfv:Psefu_3379 or hya:HY04AAS1_0207 or azd:CDA09_05690 or sul:SYO3AOP1_1477 or slac:SKTS_23530 or ecli:ECNIH5_09405 or acp:A2cp1_2585 or azz:DEW08_19450 or ara:Arad_1885 or swo:Swol_0600 or cvi:CV_0387 or tfr:BR63_17360 or sva:SVA_2083 or pgo:FSB84_16470 or brn:D1F64_13535 or sgoe:A8O29_007560 or gen:GM3709_169.
- H2O + cdiGMP ⇌ 5'-Phosphoguanylyl(3'->5')guanosine + H+ in the cytosol. Phosphodiesterase (Misleading) (EC 3.1.4.52), encoded by boj:CBF45_09190 or van:VAA_03252 or esc:Entcl_0775 or eun:UMNK88_pEnt24 or vas:GT360_09370 or pzu:PHZ_c0552 or efe:EFER_1580 or keu:S101446_00590 or ksc:CD178_02739 or elh:ETEC_4447 or lew:DAI21_21145 or eal:EAKF1_ch1096c or eoc:CE10_4853.
- UDP-N-acetylglucosamine + [Protein]-L-serine ⇌ UDP + [Protein]-3-O-(N-acetyl-D-glucosaminyl)-L-serine in the cytosol. UDP-N-acetyl-D-glucosamine:protein-O-beta-N-acetyl-D-glucosaminyl transferase (EC 2.4.1.255), encoded by pft:JBW_01759 or aba:Acid345_4728 or bgm:CAL15_08045 or app:CAP2UW1_1847.
- Citrate ⇌ Acetate + Oxaloacetate in the cytosol. Citrate Oxaloacetate-Lyase (Forming Acetate From The Pro-S Carboxymethyl Group Of Citrate) (EC 4.1.3.6), encoded by sgoe:A8O29_013525 or sgoe:A8O29_013515 or sgoe:A8O29_013520.
- H2S2O3 + O-Acetyl-L-serine + trdrd ⇌ Acetate + H+ + Sulfite + L-Cysteine + trdox in the cytosol. O3-Acetyl-L-serine acetate-lyase (adding hydrogen sulfide) (EC 2.5.1.47, 2.5.1.49), encoded by mgy:MGMSRv2__0393 or pfla:Pflav_073950 or sgoe:A8O29_017735 or sgoe:A8O29_006610.
- Citrate (pro-3S)-lyase (thiol form) + ATP + Acetate ⇌ Citrate (pro-3S)-lyase (acetyl form) + PPi + AMP + H+ in the cytosol. Acetate:citrate-(pro-3S)-lyase(thiol-form) ligase (AMP-forming) (EC 6.2.1.22), encoded by sgoe:A8O29_013510.
- Malonate + Acetyl-ACP + H+ ⇌ Malonyl-acyl-carrierprotein- + Acetate in the cytosol. acetyl-[acyl-carrier-protein]: malonateS-[acyl-carrier-protein]transferase (EC 2.3.1.187), encoded by sgoe:A8O29_011080.
- H2S + 3 H2O + NADP ⇌ Sulfite + NADPH + 5 H+ in the cytosol. Hydrogen Sulfide Nadp Oxidoreductase, encoded by sgoe:A8O29_005020 or sgoe:A8O29_005015 or scar:DWB96_01545 or kma:B9H00_01805 or rpc:RPC_0660 or bcx:BCA_4879.
- L-Cysteine + O-Succinyl-L-homoserine → Cystathionine + Succinate + H+ in the cytosol. O-Succinylhomoserine (Thiol)-Lyase (EC 2.5.1.48), encoded by sgoe:A8O29_022005.
- UDP-L-arabinofuranose ⇌ UDP-L-arabinose in the cytosol. Os03g0599800 protein (EC 5.4.99.30), encoded by sgoe:A8O29_008150.
- ATP + Adenylylselenate ⇌ 3'-Phosphoadenylylselenate + ADP + H+ in the cytosol. ATP:adenylylsulfate 3'-phosphotransferase (EC 2.7.1.25), encoded by mai:MICA_2054 or alus:STSP2_00020 or sgoe:A8O29_005050 or fpla:A4U99_03100 or nio:NITINOP_1277 or anc:GBB76_10480 or bju:BJ6T_83700.
- 5beta-Cholestane-3alpha,7alpha,26-triol + NAD ⇌ 3alpha,7alpha-Dihydroxy-5beta-cholestan-26-al + NADH + H+ in the cytosol. rxn03282 (EC 1.1.1.1), encoded by rlt:Rleg2_2113 or sgoe:A8O29_022150.
- H2O + NAD + 3alpha,7alpha-Dihydroxy-5beta-cholestan-26-al ⇌ 3alpha,7alpha-Dihydroxy-5beta-cholestanate + NADH + 2 H+ in the cytosol. 3alpha,7alpha-Dihydroxy-5beta-cholestan-26-al:NAD+ oxidoreductase (EC 1.2.1.3), encoded by sgoe:A8O29_004180.
- D-Glucuronyl-N-acetyl-1,3-beta-D-galactosaminylproteoglycan + UDP-N-acetyl-D-galactosamine ⇌ N-Acetyl-beta-D-galactosaminyl-1,4-beta-D-glucuronyl-N-acetyl-1,3- beta-D-galactosaminylproteoglycan + UDP in the cytosol. Udp-N-Acetyl-D-Galactosamine:D-Glucuronyl-N-Acetyl-1,3-Beta-D-Galactosaminylproteoglycan Beta-1,4-N-Acetylgalactosaminyltransferase (EC 2.4.1.175), encoded by fbl:Fbal_0446 or this:HZT40_01845.
- 2-Dehydro-D-galactonate + NADP ⇌ 2,5-diketo-D-gluconate + NADPH + H+ in the cytosol. 2-dehydro-L-idonate:NADP+ 5-oxidoreductase (EC 1.1.1.274), encoded by sgoe:A8O29_018225 or sgoe:A8O29_004070 or hadh:FRZ61_42130.
- Cyanoglycoside + H2O ⇌ Cyanohydrin + D-Glucose in the cytosol. Cyanoglycoside glucohydrolase (EC 3.2.1.21), encoded by now:GBF35_11770 or sgoe:A8O29_007635 or noa:BKM31_32915 or cro:ROD_13571.
- Galactose + D-Glucose → LACT + H2O in the cytosol. B-Galactosidase (EC 3.2.1.108, 3.2.1.23), encoded by grc:GI584_08315 or sgoe:A8O29_017650 or lrs:PX52LOC_03356 or kpnk:BN49_2708.
- NADH + H+ + Oxidized glutathione ⇌ NAD + 2 GSH in the cytosol. glutathione-disulfide reductase (EC 1.8.1.7), encoded by thu:AC731_012865 or sgoe:A8O29_001675.
- N-Acyl-L-homoserine lactone + H2O ⇌ N-Acyl-L-homoserine + H+ in the cytosol. N-acyl-L-homoserine-lactone lactonohydrolase (EC 3.1.1.81), encoded by axn:AX27061_3549.
- NAD + 4-(Phosphonooxy)-threonine → NADH + CO2 + 3-Amino-2-oxopropyl phosphate in the cytosol. 4-(phosphonooxy)threonine:NAD oxidoreductase (EC 1.1.1.262), encoded by sgoe:A8O29_019330 or rhj:HZY79_12550.
- Dihydrolipoamide + NAD ⇌ Lipoamide + NADH + H+ in the cytosol. Dihydrolipoamide Dehydrogenase (EC 1.8.1.4), encoded by sgoe:A8O29_019015.
- Pyruvate + H+ + Lipoamide → S-Acetyldihydrolipoamide + CO2 in the cytosol. PYRUVATEDECARB-RXN (EC 1.2.4.1), encoded by sgoe:A8O29_019025.
- H+ + 3-Methyl-2-oxobutanoate + Lipoamide → S-(2-Methylpropionyl)-dihydrolipoamide + CO2 in the cytosol. 3-Methyl-2-Oxobutanoate:Lipoamide Oxidoreductase(Decarboxylating And Acceptor-2-Methylpropanoylating) (EC 1.2.4.4), encoded by sta:STHERM_c19760.
- 2-Oxo-3-methylvalerate + H+ + Lipoamide ⇌ S-(2-Methylbutanoyl)-dihydrolipoamide + CO2 in the cytosol. 2-oxoisovalerate dehydrogenase, putative / 3-methyl-2-oxobutanoate dehydrogenase, putative / branched-chain alpha-keto acid dehydrogenase E1 alpha subunit, putative (EC 1.2.4.4), encoded by sta:STHERM_c19760.
- Purine + Ribose 1-phosphate → Nebularine + Phosphate in the cytosol. Purine-Nucleoside:Phosphate Ribosyltransferase (EC 2.4.2.1), encoded by lef:LJPFL01_0622 or apv:Apar_0977.
- O2 + 2 Menaquinol ⇌ 2 H2O + 2 mql7 in the cytosol. menaquinol:O2 oxidoreductase (H+-transporting) (EC 1.10.3.12), encoded by grc:GI584_17615 or anx:ACH33_00660 or lgz:NCTC10812_00019 or saca:FFV09_07210.
- tRNA uridine + C15812 + ATP ⇌ tRNA containing s2U + C15811 + PPi + AMP in the cytosol. [enzyme]-S-sulfanylcysteine:tRNA-uridine sulfurtransferase(ATP-hydrolysing) (EC 2.8.1.4), encoded by sgoe:A8O29_014025 or rxy:Rxyl_1354.
- tRNA with a 3' cytidine + CTP ⇌ tRNA with a 3' CC + PPi + H+ in the cytosol. CTP:tRNA cytidylyltransferase (EC 2.7.7.72), encoded by bba:Bd1820 or sgoe:A8O29_003910.
- tRNA with a 3' CC + ATP ⇌ tRNA with a 3' CCA end + PPi + H+ in the cytosol. ATP:tRNA adenylyltransferase (EC 2.7.7.72), encoded by bba:Bd1820 or sgoe:A8O29_003910.
- 2 S + Protein N6-(octanoyl)lysine + S-Adenosyl-L-methionine ⇌ Protein N6-(lipoyl)lysine + L-Methionine + H+ + 5'-Deoxyadenosine in the cytosol. Protein N6 Octanoyl Lysine Sulfur Sulfurtransferase, encoded by sgoe:A8O29_016380.
- ATP + D-Fructose ⇌ ADP + H+ + D-fructose-6-phosphate in the cytosol. Fructokinase (EC 2.7.1.1, 2.7.1.4), encoded by sgoe:A8O29_018040 or hxa:Halxa_4059.
- ATP + N-Acetyl-beta-D-glucosamine ⇌ 2-acetamido-2-deoxy-1-O-phosphonato-alpha-D-glucopyranose + ADP + H+ in the cytosol. ATP:N-acetyl-D-glucosamine 1-phosphotransferase (EC 2.7.1.162), encoded by mbas:ALGA_0544 or ngl:RG1141_CH40130.
- Citrate ⇌ Isocitrate in the cytosol. Aconitate Hydratase, Glyoxysome (EC 4.2.1.3), encoded by sgoe:A8O29_018960 or hyf:DTO96_101282 or sgoe:A8O29_013065.
- H2O + 2 NAD + L-Histidinol ⇌ 2 NADH + 3 H+ + L-Histidine in the cytosol. Histidinol dehydrogenase (EC 1.1.1.23), encoded by cdf:CD630_15820 or sgoe:A8O29_008210 or bcv:Bcav_2396.
- L-2-Amino-4-(hydroxymethylphosphinyl)butanoate + Acetyl-CoA ⇌ N-Acetylphinothricin + CoA + H+ in the cytosol. acetyl-CoA:phosphinothricin N-acetyltransferase (EC 2.3.1.183), encoded by mmw:Mmwyl1_0488 or sxi:SXIM_43020.
- Methanol + H2O2 → 2 H2O + Formaldehyde in the cytosol. Methanol Hydrogen Peroxide Oxidoreductase (EC 1.11.1.21, 1.11.1.6, 1.11.1.7), encoded by sgoe:A8O29_013550 or sgoe:A8O29_021990.
- H2O + NAD + UDP-glucose → NADH + 4 H+ + UDPglucuronate in the cytosol. Udp Glucose Nad 6 Oxidoreductase, encoded by sgoe:A8O29_008165.
- N-Acetyl-beta-D-galactosaminyl-(1->4)-beta-D- glucuronosylproteoglycan + UDPglucuronate ⇌ beta-D-Glucuronosyl-(1->3)-N-acetyl-beta-D-galactosaminyl-(1->4)- beta-D-glucuronosylproteoglycan + UDP in the cytosol. Alpha-D-Glucuronate:N-Acetyl-Beta-D-Galactosaminyl-(1->4)-Beta-D-Glucuronosyl-Proteoglycan 3-Beta-Glucuronosyltransferase (EC 2.4.1.226), encoded by fbl:Fbal_0446 or this:HZT40_01845.
- D-Man-alpha-(1->3)-D-Glc-beta-(1->4)-D-Glc-alpha-1-diphospho-ditrans,octacis-undecaprenol + UDPglucuronate ⇌ D-GlcA-beta-(1->2)-D-Man-alpha-(1->3)-D-Glc-beta-(1->4)-D-Glc-alpha-1-diphospho-ditrans,octacis-undecaprenol + UDP in the cytosol. UDP-glucuronate:D-Man-alpha-(1->3)-D-Glc-beta-(1->4)-D-Glc-alpha-1-diphospho-ditrans,octacis-undecaprenol beta-1,2-glucuronyltransferase (EC 2.4.1.264), encoded by aace:A0U92_11530.
- O2 + L-Malate → H2O2 + Oxaloacetate in the cytosol. Malate Oxidase (EC 1.1.3.3), encoded by sgoe:A8O29_007320.
- Vitamin K + NADH + H+ ⇌ Reduced Vitamin K + NAD in the cytosol. NADH:(quinone-acceptor) oxidoreductase (EC 1.6.5.2), encoded by dgi:Desgi_2643 or sgoe:A8O29_014605 or dat:HRM2_16600 or ncn:BZZ01_16035 or sgoe:A8O29_020300 or rsp:RSP_3025 or esj:SJ05684_b55300.
- Monocarboxylic acid amide + H2O ⇌ NH3 + Carboxylic acid in the cytosol. Monocarboxylic acid amide amidohydrolase (EC 3.5.1.4), encoded by sgoe:A8O29_009725 or lax:APT61_12770 or lagg:B0E33_10030 or fri:FraEuI1c_4979.
- Aldoxime ⇌ R-CN + H2O in the cytosol. Acetaldehyde oxime hydro-lyase (EC 4.99.1.5), encoded by noh:G5V57_16060.
- dTDPglucose ⇌ dTDP-galactose in the cytosol. dTDPglucose 4-epimerase (EC 5.1.3.2), encoded by tprf:A3L09_01840 or sgoe:A8O29_015880 or ssyi:EKG83_15165 or cceu:CBR64_04295.
- Se-Methylselenocysteine + (5-L-Glutamyl)-peptide ⇌ 5-L-Glutamyl-Se-methylselenocysteine + Peptide in the cytosol. (5-L-Glutamyl)-Peptide:Se-Methylselenocysteine 5-Glutamyltransferase (EC 2.3.2.2), encoded by bxe:Bxe_B1050 or sgoe:A8O29_002020.
- Leukotriene C4 + H2O ⇌ LTD4 + 2-Aminoglutaric acid in the cytosol. gamma-glutamyltranspeptidase family protein (EC 2.3.2.2), encoded by bxe:Bxe_B1050 or sgoe:A8O29_002020.
- 2-Aminoglutaric acid + H+ + L-3-Cyanoalanine → gamma-Glutamyl-3-aminopropiononitrile + H2O + CO2 in the cytosol. Gamma Glutamyl Beta Aminopropiononitrile Amidohydrolase, encoded by bxe:Bxe_B1050 or sgoe:A8O29_002020.
- H2O + Melibiose ⇌ Galactose + ALPHA-D-GLUCOSE in the cytosol. Melibiose Galactohydrolase (Glc-A), encoded by ppsc:EHS13_22105.
- 3 Quinolinate + H+ + 5 PRPP → 13 CO + 6 PPi + 3 Nicotinate ribonucleotide in the cytosol. Nicotinate Nucleotide Pyrophosphate Phosphoribosyltransferase Carboxylating, encoded by sgoe:A8O29_019065.
- 2 Reducedferredoxin + 2 H+ ⇌ 2 Oxidizedferredoxin + H2 in the cytosol. (FeFe)-hydrogenase (EC 1.12.7.2, 1.12.99.-), encoded by thg:TCELL_1277 or emi:Emin_1130.
- Undecaprenyl phosphate alpha-L-Ara4N + kdo2-lipid a ⇌ alpha-Kdo-(2->4)-alpha-Kdo-(2->6)-[4-P-L-Ara4N]-lipid A + (2Z,6Z,10Z,14Z,18Z,22Z,26Z,30Z,34E,38E)-3,7,11,15,19,23,27,31,35,39,43-undecamethyltetratetraconta-2,6,10,14,18,22,26,30,34,38,42-undecaen-1-yl phosphate in the cytosol. 4-amino-4-deoxy-alpha-L-arabinopyranosyl ditrans,octacis-undecaprenyl phosphate:KDO2-lipid A 4-amino-4-deoxy-alpha-L-arabinopyranosyltransferase (EC 2.4.2.43), encoded by sgoe:A8O29_001760.
- (2Z,6Z,10Z,14Z,18Z,22Z,26Z,30Z,34E,38E)-3,7,11,15,19,23,27,31,35,39,43-undecamethyltetratetraconta-2,6,10,14,18,22,26,30,34,38,42-undecaen-1-yl phosphate + UDP-glucose ⇌ alpha-D-Glucopyranosyl-diphospho-ditrans,octacis-undecaprenol + UMP in the cytosol. UDP-glucose:ditrans,octacis-undecaprenyl-phosphate glucose phosphotransferase (EC 2.7.8.31), encoded by bxy:BXY_01710 or psuw:WQ53_08570.
- Lipid IV(A) + Undecaprenyl phosphate alpha-L-Ara4N ⇌ Lipid IIA + (2Z,6Z,10Z,14Z,18Z,22Z,26Z,30Z,34E,38E)-3,7,11,15,19,23,27,31,35,39,43-undecamethyltetratetraconta-2,6,10,14,18,22,26,30,34,38,42-undecaen-1-yl phosphate in the cytosol. Undecaprenyl Phosphate-Alpha-L-Ara4N Transferase (EC 2.4.2.43), encoded by sgoe:A8O29_001760.
- kdo2-lipid iva + Undecaprenyl phosphate alpha-L-Ara4N ⇌ 4'-alpha-L-Ara4N-alpha-KDO-(2->4)-alpha-KDO-(2->6)-lipid IVA + (2Z,6Z,10Z,14Z,18Z,22Z,26Z,30Z,34E,38E)-3,7,11,15,19,23,27,31,35,39,43-undecamethyltetratetraconta-2,6,10,14,18,22,26,30,34,38,42-undecaen-1-yl phosphate in the cytosol. Undecaprenyl Phosphate-Alpha-L-Ara4N Transferase (EC 2.4.2.43), encoded by sgoe:A8O29_001760.
- NADP + 6-O-phosphonato-alpha-D-glucopyranose ⇌ NADPH + H+ + 6-phospho-D-glucono-1-5-lactone in the cytosol. Glucose 6-Phosphate Dehydrogenase (G6P-A) (EC 1.1.1.49), encoded by sgoe:A8O29_009240.
- Starch ⇌ Dextrin in the cytosol. Alpha-Amylase, Amy3, Putative / 1,4-Alpha-D-Glucan Glucanohydrolase, Putative (EC 3.2.1.1), encoded by sgoe:A8O29_001350 or sgoe:A8O29_008580.
- Acyl-[acyl-carrier protein] + NADP ⇌ trans-2,3-Dehydroacyl-[acyl-carrier protein] + NADPH + H+ in the cytosol. 1.3.1.10-RXN (EC 1.3.1.104, 1.3.1.39), encoded by sgoe:A8O29_012990.
- D-Glc-beta-(1->4)-Glc-alpha-1-diphospho-ditrans,octacis-undecaprenol + GDP-mannose ⇌ GDP + D-Man-alpha-(1->3)-D-Glc-beta-(1->4)-D-Glc-alpha-1-diphospho-ditrans,octacis-undecaprenol in the cytosol. GDP-mannose:D-Glc-beta-(1->4)-Glc-alpha-1-diphospho-ditrans,octacis-undecaprenol 3-alpha-mannosyltransferase (EC 2.4.1.252), encoded by sjp:SJA_C2-01960.
- H2O + 1,3-Bisphospho-D-glycerate → Phosphate + H+ + 3-Phosphoglycerate in the cytosol. Acylphosphatase (EC 3.6.1.7), encoded by sgoe:A8O29_014670.
- 37 1-4-Dihydroxy-2-naphthoate + 14 Farnesylfarnesylgeraniol ⇌ 27 CO2 + 14 PPi + 135 H+ + 47 2dmmq7 in the cytosol. R05617_c, encoded by sgoe:A8O29_022045.
- H2O + ATP + Selenomethionine ⇌ Se-Adenosylselenomethionine + Phosphate + PPi + H+ in the cytosol. Atp:L-Selenomethione S-Adenosyltransferase (EC 2.5.1.6), encoded by sgoe:A8O29_004335.
- Methanamine + H2O + O2 → NH3 + H2O2 + Formaldehyde in the cytosol. methylamine:oxygen oxidoreductase (deaminating) (copper-containing) (EC 1.4.3.21), encoded by sgoe:A8O29_012340.
- NA 1986 + Pyrroloquinoline-quinone → PQQH2 + 2-Propyn-1-al in the cytosol. rxn03431 (EC 1.1.2.8), encoded by abac:LuPra_00349.
- 2-Propyn-1-al + H2O + NAD ⇌ Propynoate + NADH + 2 H+ in the cytosol. 2-Propyn-1-al:NAD+ oxidoreductase (EC 1.2.1.3), encoded by sgoe:A8O29_004180.
- tRNA containing cnm5s2U + H2O + O2 ⇌ tRNA containing 5-aminomethyl-2-thiouridine + H2O2 + Glyoxalate in the cytosol. tRNA containing 5-carboxymethylaminomethyl-2-thiouridine:oxygenoxidoreductase (EC 1.5.3.-), encoded by sgoe:A8O29_006870.
- tRNA containing 5-aminomethyl-2-thiouridine + S-Adenosyl-L-methionine ⇌ tRNA containing 5-methylaminomethyl-2-thiouridylate + S-Adenosyl-homocysteine + H+ in the cytosol. S-adenosyl-L-methionine:tRNA 5-methylaminomethyl-2-thiouridinemethyltransferase (EC 2.1.1.61), encoded by sgoe:A8O29_006870.
- H+ + Quinolinate → CO2 + Niacin in the cytosol. rxn01267, no gene assigned.
- 1,2-Diacyl-sn-glycerol dihexadecanoyl + UDP-glucose ⇌ UDP + Monoglucosyl-1,2 dipalmitoylglycerol in the cytosol. palmitoyl-UDP-glucosyltransferase (monoglucosyl), no gene assigned.
- 0.005 Phosphatidylglycerophosphate ditetradecanoyl + 0.005 Phosphatidylglycerophosphate dihexadecanoyl + 0.005 Phosphatidylglycerol dioctadecanoyl + 0.005 Diglucosyl-1,2 dipalmitoylglycerol + 0.005 Diglucosyl-1,2 dimyristoylglycerol + 0.005 Monoglucosyl-1,2 dipalmitoylglycerol + 0.005 Monoglucosyl-1,2 dimyristoylglycerol → Lipid in the cytosol. Lipid composition, no gene assigned.
- UDP-glucose + Monoglucosyl-1,2 dipalmitoylglycerol ⇌ UDP + Diglucosyl-1,2 dipalmitoylglycerol in the cytosol. palmitoyl-UDP-glucosyltransferase (diglucosyl), no gene assigned.
- 3 H2O + 3 NADPH + Selenide ⇌ 3 NADP + 10 H+ + Selenite in the cytosol. Hydrogen selenide:NADP+ oxidoreductase (EC 1.8.1.2), no gene assigned.
- 1,2-Diacyl-sn-glycerol ditetradecanoyl + UDP-glucose ⇌ UDP + Monoglucosyl-1,2 dimyristoylglycerol in the cytosol. myristoyl-UDP-glucosyltransferase (monoglucosyl), no gene assigned.
- UDP-glucose + Monoglucosyl-1,2 dimyristoylglycerol ⇌ UDP + Diglucosyl-1,2 dimyristoylglycerol in the cytosol. myristoyl-UDP-glucosyltransferase (diglucosyl), no gene assigned.
- 7 NADH + PPi + AMP + 8 Acetyl-CoA + 8 H+ + 7 FADH2 → 7 H2O + ATP + 7 NAD + 8 CoA + 7 FAD + Palmitate in the cytosol. Fatty acid oxidation (n-C16:0), no gene assigned.
- 1,2-dihexadecanoyl-sn-glycerol 3-phosphate + H2O ⇌ 2-hexadecanoyl-sn-glycerol 3-phosphate + H+ + Palmitate in the cytosol. Phospholipase A1 (phosphatidate, n-C16:0) (periplasm) (EC 3.1.1.32), no gene assigned.
- H2O + 2-hexadecanoyl-sn-glycerol 3-phosphate ⇌ 2 H+ + Glycerol-3-phosphate + Palmitate in the cytosol. Lysophospholipase L2 (2-acylglycerophosphotidate, n-C16:0) (EC 3.1.1.5), no gene assigned.
- Glycerol-3-phosphate + Myristoyl-ACP ⇌ 1-tetradecanoyl-sn-glycerol 3-phosphate + ACP in the cytosol. glycerol-3-phosphate acyltransferase (C14:0) (EC 2.3.1.15), no gene assigned.
- 1-tetradecanoyl-sn-glycerol 3-phosphate + H+ + Myristoyl-ACP ⇌ 1,2-ditetradecanoyl-sn-glycerol 3-phosphate + ACP in the cytosol. 1-tetradecanoyl-sn-glycerol 3-phosphate O-acyltransferase (n-C14:0) (EC 2.3.1.51), no gene assigned.
- ATP + 1,2-Diacyl-sn-glycerol ditetradecanoyl ⇌ ADP + 1,2-ditetradecanoyl-sn-glycerol 3-phosphate in the cytosol. diacylglycerol kinase (n-C14:0) (EC 2.7.1.107), no gene assigned.
- CTP + 1,2-ditetradecanoyl-sn-glycerol 3-phosphate ⇌ CDP-1,2-ditetradecanoylglycerol + PPi + H+ in the cytosol. CDP-diacylglycerol synthetase (n-C14:0) (EC 2.7.7.41), no gene assigned.
- Glycerol-3-phosphate + CDP-1,2-ditetradecanoylglycerol ⇌ CMP + Phosphatidylglycerophosphate ditetradecanoyl in the cytosol. Phosphatidylglycerol synthase (n-C14:0) (EC 2.7.8.5), no gene assigned.
- CDP-1,2-dihexadecanoylglycerol + Glycerol-3-phosphate ⇌ CMP + Phosphatidylglycerophosphate dihexadecanoyl in the cytosol. Phosphatidylglycerol synthase (n-C16:0) (EC 2.7.8.5), no gene assigned.
- H2O + 1-octadecanoyl-sn-glycerol 3-phosphate ⇌ H+ + Glycerol-3-phosphate + ocdca in the cytosol. Lysophospholipase L1 (2-acylglycerophosphotidate, n-C18:0) (periplasm) (EC 3.1.1.5), no gene assigned.
- 1,2-dioctadecanoyl-sn-glycerol 3-phosphate + H2O ⇌ ocdca + 1-octadecanoyl-sn-glycerol 3-phosphate + 2 H+ in the cytosol. Phospholipase A2 (phosphatidate, n-C18:0) (periplasm) (EC 3.1.1.4), no gene assigned.
- 3 Na+ [extracellular] + H2O [extracellular] + ATP [cytosol] + 2 K+ [extracellular] ⇌ ADP [cytosol] + Phosphate [cytosol] + H+ [cytosol] + 2 K+ [cytosol] + 3 Na+ [cytosol]. Sodium Pump (EC 3.6.3.9, 7.2.2.l), no gene assigned.
- 8 NADH + PPi + AMP + 9 Acetyl-CoA + 9 H+ + 8 FADH2 → 8 H2O + ATP + 8 NAD + 9 CoA + 8 FAD + ocdca in the cytosol. Fatty acid oxidation (octadecanoate), no gene assigned.
- dATP + 0.5 dCTP + TTP + 0.5 dGTP + 4 ATP + H2O → DNA replication + 4 ADP + 4 Phosphate + PPi in the cytosol. DNA replication, no gene assigned.
- CDP-1,2-dihexadecanoylglycerol + H2O ⇌ CMP + H+ + 1,2-dihexadecanoyl-sn-glycerol 3-phosphate in the cytosol. CDP-Diacylglycerol pyrophostatase (n-C16:0) (EC 3.6.1.26), no gene assigned.
- ATP + 1,2-Diacyl-sn-glycerol dihexadecanoyl ⇌ ADP + 1,2-dihexadecanoyl-sn-glycerol 3-phosphate in the cytosol. diacylglycerol kinase (n-C16:0) (EC 2.7.1.107), no gene assigned.
- 0.5 CTP + 0.5 UTP + 2 ATP + 0.5 GTP + H2O → RNA transcription + 2 ADP + 2 Phosphate + PPi in the cytosol. RNA transcription, no gene assigned.
- 2 Cytochrome c3+ + H2O + Nitrite ⇌ 2 Cytochrome c2+ + Nitrate + 3 H+ in the cytosol. Nitrite:(acceptor) oxidoreductase (EC 1.7.99.4), encoded by sgoe:A8O29_011785 or sgoe:A8O29_009935 or sgoe:A8O29_011780 or sgoe:A8O29_009920 or sgoe:A8O29_009925 or sec:SCH_1578 or sgoe:A8O29_011795.
- O2 + 4 H+ + 4 Cytochrome c2+ ⇌ 2 H2O + 4 Cytochrome c3+ in the cytosol. Cytochrome C Oxidase (EC 1.7.2.1, 1.9.3.1), encoded by hhy:Halhy_4875.
- Carboxybiotin-carboxyl-carrier protein + Acetyl-CoA ⇌ Malonyl-CoA + Holo-[carboxylase] in the cytosol. Acetyl-Coa Carboxylase (Biotin-Dependent) (EC 6.4.1.2), encoded by sgoe:A8O29_006920 or sgoe:A8O29_018675 or pans:FCN45_13365.
- ATP + H2CO3 + Holo-[carboxylase] ⇌ ADP + Phosphate + H+ + Carboxybiotin-carboxyl-carrier protein in the cytosol. biotin carboxylase (EC 6.3.4.14), encoded by sgoe:A8O29_002855.
- NADH + 2 H+ + Riboflavin ⇌ Reduced riboflavin + NAD in the cytosol. Reduced-Riboflavin:Nad+ Oxidoreductase (EC 1.5.1.30, 1.5.1.41), encoded by sgoe:A8O29_021500.
- Reduced riboflavin + NADP ⇌ NADPH + 2 H+ + Riboflavin in the cytosol. reduced-riboflavin:NADP+ oxidoreductase (EC 1.5.1.30, 1.5.1.41), encoded by sgoe:A8O29_021500.
- 0.005 Mn2+ + 0.005 Na+ + 0.005 Ca2+ + 0.005 K+ + 0.005 BIOT + 0.005 PAN + 0.005 Pyridoxol + 0.005 Folate + 0.005 Nicotinamide + 0.005 ABEE + 0.005 Riboflavin + 0.005 Thiamin + 0.005 Co2+ + 0.005 Mg + 0.005 Fe2+ + 0.005 Cl- + 0.005 Acetyl-CoA + 0.0005 CoA + 0.0005 FAD + 0.005 NAD + 0.005 NADH + 0.005 NADP + 0.005 NADPH + 0.005 ATP + 0.005 ADP + 0.5 Phosphate + 0.005 PPi + 0.005 GTP + 0.005 GDP → Cofactor Pool in the cytosol. Cofactor Pool, no gene assigned.
- cardiolipin tetraoctadecanoyl + H2O ⇌ 1,2-dioctadecanoyl-sn-glycerol 3-phosphate + Phosphatidylglycerol dioctadecanoyl in the cytosol. cardiolipin hydrolase (periplasm, n-C18:0), no gene assigned.
- 2 Phosphatidylglycerol dioctadecanoyl ⇌ Glycerol + cardiolipin tetraoctadecanoyl in the cytosol. cardiolipin synthase (periplasmic, n-C18:0), no gene assigned.

Genes: psf:PSE_3210, sgoe:A8O29_017960, tmo:TMO_c0251, seqo:SE1039_01490, asm:MOUSESFB_0218, cth:Cthe_0605, bst:GYO_0252, cpat:CLPA_c40180, roc:HF520_02550, sgoe:A8O29_020490, cvc:BKX93_19480, acit:HPK19_19540, sgoe:A8O29_006500, sgoe:A8O29_004845, cpo:COPRO5265_1143, bae:BATR1942_07275, strs:SSAL8618_05020, jeh:EJN90_06415, kst:KSMBR1_2007, dal:Dalk_2742, sgoe:A8O29_020285, sgoe:A8O29_013415, sgoe:A8O29_011625, sgoe:A8O29_010620, sof:NCTC11214_02786, sgoe:A8O29_004730, sgoe:A8O29_011630, sgoe:A8O29_013560, sgoe:A8O29_020075, sgoe:A8O29_004470, sgoe:A8O29_017860, sgoe:A8O29_005150, sgoe:A8O29_006330, sgoe:A8O29_015520, sgoe:A8O29_019210, sgoe:A8O29_021865, sgoe:A8O29_021870, rub:GBA63_11955, sgoe:A8O29_000840, sgoe:A8O29_000845, sgoe:A8O29_019205, mev:Metev_1159, talb:FTW19_03775, mass:CR152_26345, afw:Anae109_2257, cpaf:C6V80_04745, gog:C1280_28080, mpy:Mpsy_3013, sgoe:A8O29_013930, dti:Desti_0042, caby:Cabys_1654, pprf:DPRO_3377, sat:SYN_00875, vbh:CMV30_08950, rtr:RTCIAT899_CH07065, fno:Fnod_0031, pek:FFJ24_001360, aex:Astex_3141, rbs:RHODOSMS8_03180, mbu:Mbur_2108, rpod:E0E05_07375, tjr:TherJR_1765, pfv:Psefu_3379, hya:HY04AAS1_0207, azd:CDA09_05690, sul:SYO3AOP1_1477, slac:SKTS_23530, ecli:ECNIH5_09405, acp:A2cp1_2585, azz:DEW08_19450, ara:Arad_1885, swo:Swol_0600, cvi:CV_0387, tfr:BR63_17360, sva:SVA_2083, pgo:FSB84_16470, brn:D1F64_13535, sgoe:A8O29_007560, gen:GM3709_169, pft:JBW_01759, aba:Acid345_4728, bgm:CAL15_08045, app:CAP2UW1_1847, sgoe:A8O29_013525, sgoe:A8O29_013515, sgoe:A8O29_013520, sgoe:A8O29_008150, mai:MICA_2054, alus:STSP2_00020, sgoe:A8O29_005050, fpla:A4U99_03100, nio:NITINOP_1277, anc:GBB76_10480, bju:BJ6T_83700, sgoe:A8O29_005020, sgoe:A8O29_005015, scar:DWB96_01545, kma:B9H00_01805, rpc:RPC_0660, bcx:BCA_4879, rlt:Rleg2_2113, sgoe:A8O29_022150, fbl:Fbal_0446, this:HZT40_01845, sgoe:A8O29_018225, sgoe:A8O29_004070, hadh:FRZ61_42130, boj:CBF45_09190, van:VAA_03252, esc:Entcl_0775, eun:UMNK88_pEnt24, vas:GT360_09370, pzu:PHZ_c0552, efe:EFER_1580, keu:S101446_00590, ksc:CD178_02739, elh:ETEC_4447, lew:DAI21_21145, eal:EAKF1_ch1096c, eoc:CE10_4853, now:GBF35_11770, sgoe:A8O29_007635, noa:BKM31_32915, cro:ROD_13571, thu:AC731_012865, sgoe:A8O29_001675, sgoe:A8O29_011785, sgoe:A8O29_009935, sgoe:A8O29_011780, sgoe:A8O29_009920, sgoe:A8O29_009925, sec:SCH_1578, sgoe:A8O29_011795, axn:AX27061_3549, sgoe:A8O29_019330, rhj:HZY79_12550, bxy:BXY_01710, psuw:WQ53_08570, sgoe:A8O29_019015, lef:LJPFL01_0622, apv:Apar_0977, grc:GI584_17615, anx:ACH33_00660, lgz:NCTC10812_00019, saca:FFV09_07210, sgoe:A8O29_014025, rxy:Rxyl_1354, bba:Bd1820, sgoe:A8O29_003910, mgy:MGMSRv2__0393, pfla:Pflav_073950, sgoe:A8O29_017735, sgoe:A8O29_006610, sgoe:A8O29_016380, sgoe:A8O29_018040, hxa:Halxa_4059, aace:A0U92_11530, sgoe:A8O29_013510, sgoe:A8O29_006920, sgoe:A8O29_018675, pans:FCN45_13365, mbas:ALGA_0544, ngl:RG1141_CH40130, sgoe:A8O29_011080, sgoe:A8O29_018960, hyf:DTO96_101282, sgoe:A8O29_013065, grc:GI584_08315, sgoe:A8O29_017650, lrs:PX52LOC_03356, kpnk:BN49_2708, sgoe:A8O29_019025, cdf:CD630_15820, sgoe:A8O29_008210, bcv:Bcav_2396, mmw:Mmwyl1_0488, sxi:SXIM_43020, sgoe:A8O29_013550, sgoe:A8O29_021990, sgoe:A8O29_008165, sgoe:A8O29_007320, dgi:Desgi_2643, sgoe:A8O29_014605, dat:HRM2_16600, ncn:BZZ01_16035, sgoe:A8O29_020300, rsp:RSP_3025, esj:SJ05684_b55300, sgoe:A8O29_009725, lax:APT61_12770, lagg:B0E33_10030, fri:FraEuI1c_4979, sgoe:A8O29_004180, noh:G5V57_16060, tprf:A3L09_01840, sgoe:A8O29_015880, ssyi:EKG83_15165, cceu:CBR64_04295, bxe:Bxe_B1050, sgoe:A8O29_002020, ppsc:EHS13_22105, sgoe:A8O29_019065, thg:TCELL_1277, emi:Emin_1130, sgoe:A8O29_021500, sgoe:A8O29_001760, sta:STHERM_c19760, sgoe:A8O29_002855, sgoe:A8O29_009240, hhy:Halhy_4875, sgoe:A8O29_001350, sgoe:A8O29_008580, sgoe:A8O29_012990, sjp:SJA_C2-01960, sgoe:A8O29_014670, sgoe:A8O29_022045, sgoe:A8O29_022005, sgoe:A8O29_004335, sgoe:A8O29_012340, abac:LuPra_00349, sgoe:A8O29_006870